Organism: Paraburkholderia ginsengisoli. Proteins placed by automatic annotation (unreviewed entries).

Sub-pathway: (S)-ureidoglycolate from allantoate (aminidohydrolase route)
Step 1 of 1: allantoicase (EC 3.5.3.4). Genes: alc (I6I06_14490, A0A7T4N1G2), alc (I6I06_03035, A0A7T4N3C3)
  allantoate + H2O = (S)-ureidoglycolate + urea [RHEA:11016]

Not placed at a step:
Member: ureidoglycolate lyase (EC 4.3.2.3). Genes: allA (I6I06_14495, A0A7T4N1D6), allA (I6I06_03040, A0A7T4T906)
  (S)-ureidoglycolate = urea + glyoxylate [RHEA:11304]

Pathway: (S)-allantoin degradation (nitrogen metabolism) in Paraburkholderia ginsengisoli.
